Organism: Saccharum spontaneum
Source: MapMan bin assignment (PLAZA 5.0)

Genes assigned to this bin (6):
Sspon.06G0017260-1A, Sspon.04G0005550-3D, Sspon.04G0005550-1A, Sspon.04G0005540-1P, Sspon.06G0017260-2D, Sspon.04G0005550-2B

MapMan bin: Redox homeostasis > tocopherol biosynthesis > gamma-tocopherol methyltransferase (VTE4/TMT)
Identifier: 10.6.6
Parent bin: Redox homeostasis > tocopherol biosynthesis
